Phosphatidylethanolamine biosynthesis in Nocardiopsis metallicus

Class: Phospholipid metabolism. Proteins placed by automatic annotation (unreviewed entries).

Sub-pathway: phosphatidylethanolamine from CDP-diacylglycerol
Step 2 of 2: phosphatidylserine decarboxylase (EC 4.1.1.65). Genes: psd (HNR07_002252, A0A840WGQ4)
  a 1,2-diacyl-sn-glycero-3-phospho-L-serine + H(+) = a 1,2-diacyl-sn-glycero-3-phosphoethanolamine + CO2 [RHEA:20828]
